Organism: Luminiphilus syltensis NOR5-1B. Proteins placed by automatic annotation (unreviewed entries).

Sub-pathway: protoheme from protoporphyrin-IX
Step 1 of 1: protoporphyrin ferrochelatase (EC 4.98.1.1); coproporphyrin ferrochelatase (EC 4.99.1.9). Genes: hemH (NOR51B_1359, B8KWL3)
  heme b + 2 H(+) = protoporphyrin IX + Fe(2+) [RHEA:22584]
  Fe-coproporphyrin III + 2 H(+) = coproporphyrin III + Fe(2+) [RHEA:49572]

Pathway: protoheme biosynthesis (porphyrin-containing compound metabolism) in Luminiphilus syltensis NOR5-1B.
